# Fatty acid biosynthesis - Brucella suis 1330
KEGG pathway bsi00061
Organism: Brucella suis 1330 (Prokaryotes > Bacteria > Alphaproteobacteria > Brucella)
Projected from a reference pathway through KEGG orthologs, so not all of it need apply to this organism.
Class: Metabolism > Lipid metabolism

## Fatty acid biosynthesis, elongation (module M00083, complete in this genome)
1) Acetyl-[acyl-carrier protein] + Malonyl-[acyl-carrier protein] => Acetoacetyl-[acp]. Acetyl-[acyl-carrier protein] + Malonyl-[acyl-carrier protein] <=> Acetoacetyl-[acp] + CO2 + Acyl-carrier protein (R04355, EC 2.3.1.179, 2.3.1.41). Catalysed by 3-oxoacyl-[acyl-carrier-protein] synthase I: fabB (BS1330_I2166); 3-oxoacyl-[acyl-carrier-protein] synthase II: fabF (BS1330_I0462), BS1330_I0849, BS1330_I0850.
2) Acetoacetyl-[acp] <=> (3R)-3-Hydroxybutanoyl-[acyl-carrier protein]. (3R)-3-Hydroxybutanoyl-[acyl-carrier protein] + NADP+ <=> Acetoacetyl-[acp] + NADPH + H+ (R04533, EC 1.1.1.100). Catalysed by 3-oxoacyl-[acyl-carrier protein] reductase: fabG (BS1330_I0459), BS1330_II0030, fabG (BS1330_II0393), fabG (BS1330_II0770), fabG (BS1330_II1005).
3) (3R)-3-Hydroxybutanoyl-[acyl-carrier protein] <=> But-2-enoyl-[acyl-carrier protein]. (3R)-3-Hydroxybutanoyl-[acyl-carrier protein] <=> But-2-enoyl-[acyl-carrier protein] + H2O (R04428, EC 4.2.1.59). Catalysed by 3-hydroxyacyl-[acyl-carrier protein] dehydratase / trans-2-decenoyl-[acyl-carrier protein] isomerase: fabA (BS1330_I2167); 3-hydroxyacyl-[acyl-carrier-protein] dehydratase: fabZ (BS1330_I1148).
4) But-2-enoyl-[acyl-carrier protein] <=> Butyryl-[acp]. Butyryl-[acp] + NAD+ <=> But-2-enoyl-[acyl-carrier protein] + NADH + H+ (R04429, EC 1.3.1.9). Catalysed by enoyl-[acyl-carrier protein] reductase I: fabI-1 (BS1330_I0421), fabI-2 (BS1330_I2165). Alternatively: Butyryl-[acp] + NADP+ <=> But-2-enoyl-[acyl-carrier protein] + NADPH + H+ (R04430, EC 1.3.1.10). Catalysed by enoyl-[acyl-carrier protein] reductase I: fabI-1, fabI-2.
5) Butyryl-[acp] + Malonyl-[acyl-carrier protein] => 3-Oxohexanoyl-[acp]. Butyryl-[acp] + Malonyl-[acyl-carrier protein] <=> 3-Oxohexanoyl-[acp] + CO2 + Acyl-carrier protein (R04952, EC 2.3.1.179, 2.3.1.41). Catalysed by 3-oxoacyl-[acyl-carrier-protein] synthase I: fabB; 3-oxoacyl-[acyl-carrier-protein] synthase II: fabF, BS1330_I0849, BS1330_I0850.
6) 3-Oxohexanoyl-[acp] <=> (3R)-3-Hydroxyhexanoyl-[acyl-carrier protein]. (3R)-3-Hydroxyhexanoyl-[acyl-carrier protein] + NADP+ <=> 3-Oxohexanoyl-[acp] + NADPH + H+ (R04953, EC 1.1.1.100). Catalysed by 3-oxoacyl-[acyl-carrier protein] reductase: fabG, BS1330_II0030.
7) (3R)-3-Hydroxyhexanoyl-[acyl-carrier protein] <=> trans-Hex-2-enoyl-[acp]. (3R)-3-Hydroxyhexanoyl-[acyl-carrier protein] <=> trans-Hex-2-enoyl-[acp] + H2O (R04954, EC 4.2.1.59). Catalysed by 3-hydroxyacyl-[acyl-carrier protein] dehydratase / trans-2-decenoyl-[acyl-carrier protein] isomerase: fabA; 3-hydroxyacyl-[acyl-carrier-protein] dehydratase: fabZ.
8) trans-Hex-2-enoyl-[acp] <=> Hexanoyl-[acp]. Hexanoyl-[acp] + NAD+ <=> trans-Hex-2-enoyl-[acp] + NADH + H+ (R04955, EC 1.3.1.9). Catalysed by enoyl-[acyl-carrier protein] reductase I: fabI-1, fabI-2. Alternatively: Hexanoyl-[acp] + NADP+ <=> trans-Hex-2-enoyl-[acp] + NADPH + H+ (R04956, EC 1.3.1.10). Catalysed by enoyl-[acyl-carrier protein] reductase I: fabI-1, fabI-2.
9) Hexanoyl-[acp] + Malonyl-[acyl-carrier protein] => 3-Oxooctanoyl-[acp]. Hexanoyl-[acp] + Malonyl-[acyl-carrier protein] <=> 3-Oxooctanoyl-[acp] + CO2 + Acyl-carrier protein (R04957, EC 2.3.1.179, 2.3.1.41). Catalysed by 3-oxoacyl-[acyl-carrier-protein] synthase I: fabB; 3-oxoacyl-[acyl-carrier-protein] synthase II: fabF, BS1330_I0849, BS1330_I0850.
10) 3-Oxooctanoyl-[acp] <=> (3R)-3-Hydroxyoctanoyl-[acyl-carrier protein]. (3R)-3-Hydroxyoctanoyl-[acyl-carrier protein] + NADP+ <=> 3-Oxooctanoyl-[acp] + NADPH + H+ (R04536, EC 1.1.1.100). Catalysed by 3-oxoacyl-[acyl-carrier protein] reductase: fabG, BS1330_II0030.
11) (3R)-3-Hydroxyoctanoyl-[acyl-carrier protein] <=> trans-Oct-2-enoyl-[acp]. (3R)-3-Hydroxyoctanoyl-[acyl-carrier protein] <=> trans-Oct-2-enoyl-[acp] + H2O (R04537, EC 4.2.1.59). Catalysed by 3-hydroxyacyl-[acyl-carrier protein] dehydratase / trans-2-decenoyl-[acyl-carrier protein] isomerase: fabA; 3-hydroxyacyl-[acyl-carrier-protein] dehydratase: fabZ.
12) trans-Oct-2-enoyl-[acp] <=> Octanoyl-[acp]. Octanoyl-[acp] + NAD+ <=> trans-Oct-2-enoyl-[acp] + NADH + H+ (R04958, EC 1.3.1.9). Catalysed by enoyl-[acyl-carrier protein] reductase I: fabI-1, fabI-2. Alternatively: Octanoyl-[acp] + NADP+ <=> trans-Oct-2-enoyl-[acp] + NADPH + H+ (R04959, EC 1.3.1.10). Catalysed by enoyl-[acyl-carrier protein] reductase I: fabI-1, fabI-2.
13) Octanoyl-[acp] + Malonyl-[acyl-carrier protein] => 3-Oxodecanoyl-[acp]. Octanoyl-[acp] + Malonyl-[acyl-carrier protein] <=> 3-Oxodecanoyl-[acp] + CO2 + Acyl-carrier protein (R04960, EC 2.3.1.179, 2.3.1.41). Catalysed by 3-oxoacyl-[acyl-carrier-protein] synthase I: fabB; 3-oxoacyl-[acyl-carrier-protein] synthase II: fabF, BS1330_I0849, BS1330_I0850.
14) 3-Oxodecanoyl-[acp] <=> (3R)-3-Hydroxydecanoyl-[acyl-carrier protein]. (3R)-3-Hydroxydecanoyl-[acyl-carrier protein] + NADP+ <=> 3-Oxodecanoyl-[acp] + NADPH (R04534, EC 1.1.1.100). Catalysed by 3-oxoacyl-[acyl-carrier protein] reductase: fabG, BS1330_II0030.
15) (3R)-3-Hydroxydecanoyl-[acyl-carrier protein] <=> trans-Dec-2-enoyl-[acp]. (3R)-3-Hydroxydecanoyl-[acyl-carrier protein] <=> trans-Dec-2-enoyl-[acp] + H2O (R04535, EC 4.2.1.59). Catalysed by 3-hydroxyacyl-[acyl-carrier protein] dehydratase / trans-2-decenoyl-[acyl-carrier protein] isomerase: fabA; 3-hydroxyacyl-[acyl-carrier-protein] dehydratase: fabZ.
16) trans-Dec-2-enoyl-[acp] <=> Decanoyl-[acp]. Decanoyl-[acp] + NAD+ <=> trans-Dec-2-enoyl-[acp] + NADH + H+ (R04961, EC 1.3.1.9). Catalysed by enoyl-[acyl-carrier protein] reductase I: fabI-1, fabI-2. Alternatively: Decanoyl-[acp] + NADP+ <=> trans-Dec-2-enoyl-[acp] + NADPH + H+ (R04962, EC 1.3.1.10). Catalysed by enoyl-[acyl-carrier protein] reductase I: fabI-1, fabI-2.
17) Decanoyl-[acp] + Malonyl-[acyl-carrier protein] => 3-Oxododecanoyl-[acp]. Decanoyl-[acp] + Malonyl-[acyl-carrier protein] <=> 3-Oxododecanoyl-[acp] + CO2 + Acyl-carrier protein (R04963, EC 2.3.1.179, 2.3.1.41). Catalysed by 3-oxoacyl-[acyl-carrier-protein] synthase I: fabB; 3-oxoacyl-[acyl-carrier-protein] synthase II: fabF, BS1330_I0849, BS1330_I0850.
18) 3-Oxododecanoyl-[acp] <=> (3R)-3-Hydroxydodecanoyl-[acyl-carrier protein]. (3R)-3-Hydroxydodecanoyl-[acyl-carrier protein] + NADP+ <=> 3-Oxododecanoyl-[acp] + NADPH + H+ (R04964, EC 1.1.1.100). Catalysed by 3-oxoacyl-[acyl-carrier protein] reductase: fabG, BS1330_II0030.
19) (3R)-3-Hydroxydodecanoyl-[acyl-carrier protein] <=> trans-Dodec-2-enoyl-[acp]. (3R)-3-Hydroxydodecanoyl-[acyl-carrier protein] <=> trans-Dodec-2-enoyl-[acp] + H2O (R04965, EC 4.2.1.59). Catalysed by 3-hydroxyacyl-[acyl-carrier protein] dehydratase / trans-2-decenoyl-[acyl-carrier protein] isomerase: fabA; 3-hydroxyacyl-[acyl-carrier-protein] dehydratase: fabZ.
20) trans-Dodec-2-enoyl-[acp] <=> Dodecanoyl-[acyl-carrier protein]. Dodecanoyl-[acyl-carrier protein] + NAD+ <=> trans-Dodec-2-enoyl-[acp] + NADH + H+ (R04724, EC 1.3.1.9). Catalysed by enoyl-[acyl-carrier protein] reductase I: fabI-1, fabI-2. Alternatively: Dodecanoyl-[acyl-carrier protein] + NADP+ <=> trans-Dodec-2-enoyl-[acp] + NADPH + H+ (R04725, EC 1.3.1.10). Catalysed by enoyl-[acyl-carrier protein] reductase I: fabI-1, fabI-2.
21) Dodecanoyl-[acyl-carrier protein] + Malonyl-[acyl-carrier protein] => 3-Oxotetradecanoyl-[acp]. Dodecanoyl-[acyl-carrier protein] + Malonyl-[acyl-carrier protein] <=> 3-Oxotetradecanoyl-[acp] + CO2 + Acyl-carrier protein (R04726, EC 2.3.1.179, 2.3.1.41). Catalysed by 3-oxoacyl-[acyl-carrier-protein] synthase I: fabB; 3-oxoacyl-[acyl-carrier-protein] synthase II: fabF, BS1330_I0849, BS1330_I0850.
22) 3-Oxotetradecanoyl-[acp] <=> (3R)-3-Hydroxytetradecanoyl-[acyl-carrier protein]. (3R)-3-Hydroxytetradecanoyl-[acyl-carrier protein] + NADP+ <=> 3-Oxotetradecanoyl-[acp] + NADPH + H+ (R04566, EC 1.1.1.100). Catalysed by 3-oxoacyl-[acyl-carrier protein] reductase: fabG, BS1330_II0030.
23) (3R)-3-Hydroxytetradecanoyl-[acyl-carrier protein] <=> trans-Tetradec-2-enoyl-[acp]. (3R)-3-Hydroxytetradecanoyl-[acyl-carrier protein] <=> trans-Tetradec-2-enoyl-[acp] + H2O (R04568, EC 4.2.1.59). Catalysed by 3-hydroxyacyl-[acyl-carrier protein] dehydratase / trans-2-decenoyl-[acyl-carrier protein] isomerase: fabA; 3-hydroxyacyl-[acyl-carrier-protein] dehydratase: fabZ.
24) trans-Tetradec-2-enoyl-[acp] <=> Tetradecanoyl-[acp]. Tetradecanoyl-[acp] + NAD+ <=> trans-Tetradec-2-enoyl-[acp] + NADH + H+ (R04966, EC 1.3.1.9). Catalysed by enoyl-[acyl-carrier protein] reductase I: fabI-1, fabI-2. Alternatively: Tetradecanoyl-[acp] + NADP+ <=> trans-Tetradec-2-enoyl-[acp] + NADPH + H+ (R04967, EC 1.3.1.10). Catalysed by enoyl-[acyl-carrier protein] reductase I: fabI-1, fabI-2.
25) Tetradecanoyl-[acp] + Malonyl-[acyl-carrier protein] => 3-Oxohexadecanoyl-[acp]. Tetradecanoyl-[acp] + Malonyl-[acyl-carrier protein] <=> 3-Oxohexadecanoyl-[acp] + CO2 + Acyl-carrier protein (R04968, EC 2.3.1.179, 2.3.1.41). Catalysed by 3-oxoacyl-[acyl-carrier-protein] synthase I: fabB; 3-oxoacyl-[acyl-carrier-protein] synthase II: fabF, BS1330_I0849, BS1330_I0850.
26) 3-Oxohexadecanoyl-[acp] <=> (3R)-3-Hydroxypalmitoyl-[acyl-carrier protein]. (3R)-3-Hydroxypalmitoyl-[acyl-carrier protein] + NADP+ <=> 3-Oxohexadecanoyl-[acp] + NADPH + H+ (R04543, EC 1.1.1.100). Catalysed by 3-oxoacyl-[acyl-carrier protein] reductase: fabG, BS1330_II0030.
27) (3R)-3-Hydroxypalmitoyl-[acyl-carrier protein] <=> trans-Hexadec-2-enoyl-[acp]. (3R)-3-Hydroxypalmitoyl-[acyl-carrier protein] <=> trans-Hexadec-2-enoyl-[acp] + H2O (R04544, EC 4.2.1.59). Catalysed by 3-hydroxyacyl-[acyl-carrier protein] dehydratase / trans-2-decenoyl-[acyl-carrier protein] isomerase: fabA; 3-hydroxyacyl-[acyl-carrier-protein] dehydratase: fabZ.
28) trans-Hexadec-2-enoyl-[acp] <=> Hexadecanoyl-[acp]. Hexadecanoyl-[acp] + NAD+ <=> trans-Hexadec-2-enoyl-[acp] + NADH + H+ (R04969, EC 1.3.1.9). Catalysed by enoyl-[acyl-carrier protein] reductase I: fabI-1, fabI-2. Alternatively: Hexadecanoyl-[acp] + NADP+ <=> trans-Hexadec-2-enoyl-[acp] + NADPH + H+ (R04970, EC 1.3.1.10). Catalysed by enoyl-[acyl-carrier protein] reductase I: fabI-1, fabI-2.

## Fatty acid biosynthesis, initiation (module M00082, complete in this genome)
1) Acetyl-CoA <=> Malonyl-CoA. ATP + Acetyl-CoA + HCO3- <=> ADP + Orthophosphate + Malonyl-CoA (R00742, EC 6.4.1.2). Catalysed by acetyl-CoA carboxylase, biotin carboxylase subunit: accC (BS1330_I0902); acetyl-CoA carboxylase carboxyl transferase subunit alpha: accA (BS1330_I2026); acetyl-CoA carboxylase carboxyl transferase subunit beta: accD (BS1330_I2101); acetyl-CoA carboxylase biotin carboxyl carrier protein: accB (BS1330_I0903).
2) Malonyl-CoA => Malonyl-[acyl-carrier protein]. Malonyl-CoA + Acyl-carrier protein <=> CoA + Malonyl-[acyl-carrier protein] (R01626, EC 2.3.1.39). Catalysed by [acyl-carrier-protein] S-malonyltransferase: fabD (BS1330_I0458).
3) From the substrate of step 1: Acetyl-CoA => Acetyl-[acyl-carrier protein]. Reaction R01624. No gene is listed for this step.
4) Acetyl-[acyl-carrier protein] + Malonyl-[acyl-carrier protein] => Acetoacetyl-[acp]. Reaction R04355 (fabB, fabF, BS1330_I0849, BS1330_I0850), as in step 1 of module M00083.
  Alternative to steps 3-4: Acetyl-CoA + Malonyl-[acyl-carrier protein] => Acetoacetyl-[acp]. Acetyl-CoA + Malonyl-[acyl-carrier protein] <=> Acetoacetyl-[acp] + CoA + CO2 (R10707, EC 2.3.1.180). Catalysed by 3-oxoacyl-[acyl-carrier-protein] synthase III: fabH (BS1330_I0773), BS1330_II0484.

## Further reactions
  Hexadecanoic acid => Palmitoyl-CoA. ATP + Hexadecanoic acid + CoA <=> AMP + Palmitoyl-CoA + Diphosphate (R01280, EC 6.2.1.3). Catalysed by long-chain-fatty-acid---CoA ligase: fadD (BS1330_I0290).
  Acyl-[acyl-carrier protein] + Malonyl-[acyl-carrier protein] => 3-Oxoacyl-[acyl-carrier protein]. Acyl-[acyl-carrier protein] + Malonyl-[acyl-carrier protein] <=> 3-Oxoacyl-[acyl-carrier protein] + CO2 + Acyl-carrier protein (R02768, EC 2.3.1.179, 2.3.1.41). Catalysed by 3-oxoacyl-[acyl-carrier-protein] synthase I: fabB; 3-oxoacyl-[acyl-carrier-protein] synthase II: fabF, BS1330_I0849, BS1330_I0850.
  3-Oxoacyl-[acyl-carrier protein] <=> (3R)-3-Hydroxyacyl-[acyl-carrier protein]. (3R)-3-Hydroxyacyl-[acyl-carrier protein] + NADP+ <=> 3-Oxoacyl-[acyl-carrier protein] + NADPH + H+ (R02767, EC 1.1.1.100). Catalysed by 3-oxoacyl-[acyl-carrier protein] reductase: fabG, BS1330_II0030.
  (3R)-3-Hydroxyacyl-[acyl-carrier protein] <=> trans-2,3-Dehydroacyl-[acyl-carrier protein]. (3R)-3-Hydroxyacyl-[acyl-carrier protein] <=> trans-2,3-Dehydroacyl-[acyl-carrier protein] + H2O (R10208, EC 4.2.1.59). Catalysed by 3-hydroxyacyl-[acyl-carrier protein] dehydratase / trans-2-decenoyl-[acyl-carrier protein] isomerase: fabA; 3-hydroxyacyl-[acyl-carrier-protein] dehydratase: fabZ.
  trans-2,3-Dehydroacyl-[acyl-carrier protein] <=> Acyl-[acyl-carrier protein]. Acyl-[acyl-carrier protein] + NAD+ <=> trans-2,3-Dehydroacyl-[acyl-carrier protein] + NADH + H+ (R01403, EC 1.3.1.9). Catalysed by enoyl-[acyl-carrier protein] reductase I: fabI-1, fabI-2.
  trans-2,3-Dehydroacyl-[acyl-carrier protein] <=> Acyl-[acyl-carrier protein]. Acyl-[acyl-carrier protein] + NADP+ <=> trans-2,3-Dehydroacyl-[acyl-carrier protein] + NADPH + H+ (R01404, EC 1.3.1.10). Catalysed by enoyl-[acyl-carrier protein] reductase I: fabI-1, fabI-2.
  Hexadecanoyl-[acp] + Malonyl-[acyl-carrier protein] => 3-Oxostearoyl-[acp]. Hexadecanoyl-[acp] + Malonyl-[acyl-carrier protein] <=> 3-Oxostearoyl-[acp] + Acyl-carrier protein + CO2 (R07762, EC 2.3.1.179, 2.3.1.41). Catalysed by 3-oxoacyl-[acyl-carrier-protein] synthase I: fabB; 3-oxoacyl-[acyl-carrier-protein] synthase II: fabF, BS1330_I0849, BS1330_I0850.
  3-Oxostearoyl-[acp] <=> (3R)-3-Hydroxyoctadecanoyl-[acyl-carrier protein]. 3-Oxostearoyl-[acp] + NADPH + H+ <=> (3R)-3-Hydroxyoctadecanoyl-[acyl-carrier protein] + NADP+ (R07763, EC 1.1.1.100). Catalysed by 3-oxoacyl-[acyl-carrier protein] reductase: fabG, BS1330_II0030.
  (3R)-3-Hydroxyoctadecanoyl-[acyl-carrier protein] <=> (2E)-Octadecenoyl-[acp]. (3R)-3-Hydroxyoctadecanoyl-[acyl-carrier protein] <=> (2E)-Octadecenoyl-[acp] + H2O (R07764, EC 2.3.1.-, 4.2.1.-). Catalysed by 3-hydroxyacyl-[acyl-carrier-protein] dehydratase: fabZ.
  (2E)-Octadecenoyl-[acp] <=> Octadecanoyl-[acyl-carrier protein]. (2E)-Octadecenoyl-[acp] + NADH + H+ <=> Octadecanoyl-[acyl-carrier protein] + NAD+ (R07765, EC 1.3.1.9). Catalysed by enoyl-[acyl-carrier protein] reductase I: fabI-1, fabI-2.
  trans-Dec-2-enoyl-[acp] <=> cis-Dec-3-enoyl-[acp] (R07639, EC 5.3.3.14). Catalysed by 3-hydroxyacyl-[acyl-carrier protein] dehydratase / trans-2-decenoyl-[acyl-carrier protein] isomerase: fabA.
  Long-chain fatty acid => Long-chain acyl-CoA. ATP + Long-chain fatty acid + CoA <=> AMP + Diphosphate + Long-chain acyl-CoA (R00390, EC 6.2.1.3). Catalysed by long-chain-fatty-acid---CoA ligase: fadD.

## Other genes on the map
  acpP (BS1330_I0460): acyl carrier protein [K02078]

## Compounds on the reference map, across all species
Acetyl-CoA; Malonyl-CoA; Palmitoyl-CoA; Acyl-[acyl-carrier protein]; Acyl-carrier protein; Hexadecanoic acid; Malonate; Long-chain fatty acid; 3-Oxoacyl-[acyl-carrier protein]; trans-2,3-Dehydroacyl-[acyl-carrier protein]; (9Z)-Octadecenoic acid; Oleoyl-[acyl-carrier protein]; Malonyl-[acyl-carrier protein]; (3R)-3-Hydroxyacyl-[acyl-carrier protein]; Octadecanoic acid; Decanoic acid; Dodecanoic acid; Long-chain acyl-CoA; Acetyl-[acyl-carrier protein]; Octadecanoyl-[acyl-carrier protein]; cis-Dec-3-enoyl-[acp]; But-2-enoyl-[acyl-carrier protein]; (3R)-3-Hydroxybutanoyl-[acyl-carrier protein]; (3R)-3-Hydroxydecanoyl-[acyl-carrier protein]; (3R)-3-Hydroxyoctanoyl-[acyl-carrier protein]; (3R)-3-Hydroxypalmitoyl-[acyl-carrier protein]; (3R)-3-Hydroxytetradecanoyl-[acyl-carrier protein]; Dodecanoyl-[acyl-carrier protein]; Acetoacetyl-[acp]; Butyryl-[acp]; 3-Oxohexanoyl-[acp]; (3R)-3-Hydroxyhexanoyl-[acyl-carrier protein]; trans-Hex-2-enoyl-[acp]; Hexanoyl-[acp]; 3-Oxooctanoyl-[acp]; trans-Oct-2-enoyl-[acp]; Octanoyl-[acp]; 3-Oxodecanoyl-[acp]; trans-Dec-2-enoyl-[acp]; Decanoyl-[acp]; 3-Oxododecanoyl-[acp]; (3R)-3-Hydroxydodecanoyl-[acyl-carrier protein]; trans-Dodec-2-enoyl-[acp]; 3-Oxotetradecanoyl-[acp]; trans-Tetradec-2-enoyl-[acp]; Tetradecanoyl-[acp]; 3-Oxohexadecanoyl-[acp]; trans-Hexadec-2-enoyl-[acp]; Hexadecanoyl-[acp]; Octanoic acid; Tetradecanoic acid; (9Z)-Hexadecenoic acid; 3-Oxostearoyl-[acp]; (3R)-3-Hydroxyoctadecanoyl-[acyl-carrier protein]; (2E)-Octadecenoyl-[acp]; Hexadecenoyl-[acyl-carrier protein]; Long-chain acyl-[acyl-carrier protein]; n-7 Unsaturated acyl-[acyl-carrier protein]

## Modules complete in this genome
  beta-Oxidation, acyl-CoA synthesis (M00086)
  Fatty acid biosynthesis, initiation (M00082)
  Fatty acid biosynthesis, elongation (M00083)

## Related pathways
  Citrate cycle (TCA cycle); Fatty acid degradation; Mycolic acid biosynthesis; beta-Alanine metabolism; Glycerolipid metabolism; Glycerophospholipid metabolism; Pyruvate metabolism; Lipoic acid metabolism
